Pentose and glucuronate interconversions in Acidiphilium cryptum (strain JF-5)
Subsystem of Path2Models BMID000000141965, a genome-scale metabolic model of Acidiphilium cryptum (strain JF-5). It holds 8 reactions and 17 genes.
The model assigns no subsystems; reactions are grouped by the KEGG pathway of their KEGG reaction, so a group may be only a fragment of its pathway. Arrows are two-way because the pipeline did not curate directions.

1. D-Ribulose-5-phosphate 3-epimerase (MNXR4653_i), EC 5.1.3.1
   D-xylulose 5-phosphate(2-) ⇌ D-ribulose 5-phosphate(2-)  (intracellular)
   Genes: Acry_0022 or Acry_0827 or MetaCyc_GHET_22_MONOMER or MetaCyc_GHET_839_MONOMER

2. ATP:D-xylulose 5-phosphotransferase (MNXR35620_i), EC 2.7.1.17
   H(+) + D-xylulose 5-phosphate(2-) + ADP ⇌ ATP + D-Xylulose  (intracellular)
   Genes: Acry_0502

3. UTP:alpha-D-glucose-1-phosphate uridylyltransferase (MNXR37123_i), EC 2.7.7.9
   H(+) + diphosphate(3-) + UDP-D-glucose(2-) ⇌ H(+) + UTP (3-) + alpha-D-glucose 1-phosphate(2-)  (intracellular)
   Genes: Acry_1022 or MetaCyc_GHET_1037_MONOMER

4. D-mannonate hydro-lyase (MNXR3617_i), EC 4.2.1.8
   H2O + 2-dehydro-3-deoxy-D-gluconate ⇌ D-mannonate  (intracellular)
   Genes: Acry_1858 or MetaCyc_GHET_1892_MONOMER

5. D-Mannonate:NAD+ 5-oxidoreductase (MNXR3421_i), EC 1.1.1.57
   H(+) + NADH(2-) + D-fructuronate ⇌ D-mannonate + NAD(+)  (intracellular)
   Genes: Acry_1859

6. UDP-glucose:NAD+ 6-oxidoreductase (MNXR24865_i), EC 1.1.1.22
   H2O + UDP-D-glucose(2-) + 2 NAD(+) ⇌ 3 H(+) + 2 NADH(2-) + UDP-alpha-D-glucuronate(3-)  (intracellular)
   Genes: Acry_0210 or Acry_1348 or MetaCyc_GHET_213_MONOMER or MetaCyc_GHET_1367_MONOMER

7. ATP:L-xylulose 1-phosphotransferase (MNXR59298_i), EC 2.7.1.5
   ATP + L-Xylulose ⇌ ADP + L-Xylulose 1-phosphate  (intracellular)
   Genes: Acry_2989

8. 2,5-dioxopentanoate:NADP+ 5-oxidoreductase (MNXR5727_i), EC 1.2.1.-, 1.2.1.26, 1.2.1.3
   H2O + NADP(+) + 2,5-dioxopentanoate ⇌ 2 H(+) + 2-oxoglutarate + NADPH  (intracellular)
   Genes: Acry_1254 or Acry_1743